UMP biosynthesis via de novo pathway in Candidatus Arsenophonus lipoptenae

Class: Pyrimidine metabolism. Proteins placed by automatic annotation (unreviewed entries).

Sub-pathway: (S)-dihydroorotate from bicarbonate
Step 1 of 3: carbamoyl-phosphate synthase (glutamine-hydrolyzing) (EC 6.3.5.5); glutaminase (EC 3.5.1.2). Genes: carA (AUT07_00261, A0A120HPU7)
  hydrogencarbonate + L-glutamine + 2 ATP + H2O = carbamoyl phosphate + L-glutamate + 2 ADP + phosphate + 2 H(+) [RHEA:18633]
  L-glutamine + H2O = L-glutamate + NH4(+) [RHEA:15889]
Step 1 of 3: carbamoyl-phosphate synthase (glutamine-hydrolyzing) (EC 6.3.5.5); carbamoyl-phosphate synthase (ammonia) (EC 6.3.4.16). Genes: carB (AUT07_00260, A0A0X8CXS3)
  hydrogencarbonate + L-glutamine + 2 ATP + H2O = carbamoyl phosphate + L-glutamate + 2 ADP + phosphate + 2 H(+) [RHEA:18633]
  hydrogencarbonate + NH4(+) + 2 ATP = carbamoyl phosphate + 2 ADP + phosphate + 2 H(+) [RHEA:18029]
Step 2 of 3: aspartate carbamoyltransferase (EC 2.1.3.2). Genes: pyrB (AUT07_00634, A0A0X9VJJ8)
  carbamoyl phosphate + L-aspartate = N-carbamoyl-L-aspartate + phosphate + H(+) [RHEA:20013]
Step 3 of 3: dihydroorotase (EC 3.5.2.3). Genes: pyrC (AUT07_00502, A0A0X9WAZ6)
  (S)-dihydroorotate + H2O = N-carbamoyl-L-aspartate + H(+) [RHEA:24296]

Sub-pathway: orotate from (S)-dihydroorotate (quinone route)
Step 1 of 1: dihydroorotate dehydrogenase (quinone) (EC 1.3.5.2). Genes: pyrD (AUT07_00557, A0A109QE79)
  (S)-dihydroorotate + a quinone = orotate + a quinol [RHEA:30187]

Sub-pathway: UMP from orotate
Step 1 of 2: orotate phosphoribosyltransferase (EC 2.4.2.10). Genes: pyrE (AUT07_00121, A0A109QE06)
  orotidine 5'-phosphate + diphosphate = orotate + 5-phospho-alpha-D-ribose 1-diphosphate [RHEA:10380]
Step 2 of 2: orotidine-5'-phosphate decarboxylase (EC 4.1.1.23). Genes: pyrF (AUT07_00052, A0A0X9VI77)
  orotidine 5'-phosphate + H(+) = UMP + CO2 [RHEA:11596]
